MapMan bin: Solute transport > carrier-mediated transport > DMT superfamily > NST-TPT group > phosphometabolite transporter (KVAG)
Species: Eucalyptus grandis
Database: MapMan bin assignment (PLAZA 5.0)
Identifier: 24.2.1.1.2
Parent bin: Solute transport > carrier-mediated transport > DMT superfamily > NST-TPT group

Genes assigned to this bin (1):
- LOC104450502 (UDP-galactose transporter 1)
